# Arginine and proline metabolism - Dermacentor silvarum
KEGG pathway dsv00330
Organism: Dermacentor silvarum (Eukaryotes > Animals > other Arthropods > Chelicerates)
The steps and any description are KEGG's general ones. This genome's genes are matched to them by orthology.
Class: Metabolism > Amino acid metabolism

Proline metabolism (module M00972, complete in this genome)
1) L-Ornithine <=> L-Glutamate 5-semialdehyde. L-Ornithine + 2-Oxoglutarate <=> L-Glutamate 5-semialdehyde + L-Glutamate (R00667, EC 2.6.1.13). Catalysed by ornithine--oxo-acid transaminase: Oat (119457421).
2) L-Glutamate 5-semialdehyde <=> (S)-1-Pyrroline-5-carboxylate. L-Glutamate 5-semialdehyde <=> (S)-1-Pyrroline-5-carboxylate + H2O (R03314). Non-enzymatic.
3) (S)-1-Pyrroline-5-carboxylate <=> L-Proline. L-Proline + NAD+ <=> (S)-1-Pyrroline-5-carboxylate + NADH + H+ (R01248, EC 1.5.1.2). Catalysed by pyrroline-5-carboxylate reductase: 119448903, 119450407. Alternatively: L-Proline + NADP+ <=> (S)-1-Pyrroline-5-carboxylate + NADPH + H+ (R01251, EC 1.5.1.2). Catalysed by pyrroline-5-carboxylate reductase: 119448903, 119450407.
4) L-Proline => (S)-1-Pyrroline-5-carboxylate. L-Proline + Quinone <=> (S)-1-Pyrroline-5-carboxylate + Hydroquinone (R01253, EC 1.5.5.2). Catalysed by proline dehydrogenase: 119445296.

Proline biosynthesis, glutamate => proline (module M00015, complete in this genome)
1) L-Glutamate => L-Glutamyl 5-phosphate. ATP + L-Glutamate <=> ADP + L-Glutamyl 5-phosphate (R00239, EC 2.7.2.11). Catalysed by delta-1-pyrroline-5-carboxylate synthetase: P5CS (119460774).
2) L-Glutamyl 5-phosphate => L-Glutamate 5-semialdehyde. L-Glutamate 5-semialdehyde + Orthophosphate + NADP+ <=> L-Glutamyl 5-phosphate + NADPH + H+ (R03313, EC 1.2.1.41). Catalysed by delta-1-pyrroline-5-carboxylate synthetase: P5CS.
3) L-Glutamate 5-semialdehyde <=> (S)-1-Pyrroline-5-carboxylate. L-Glutamate 5-semialdehyde <=> (S)-1-Pyrroline-5-carboxylate + H2O (R03314). Non-enzymatic.
4) (S)-1-Pyrroline-5-carboxylate <=> L-Proline. Reaction R01251 (119448903, 119450407), as in step 3 of module M00972.

Polyamine biosynthesis, arginine => ornithine => putrescine (module M00134, complete in this genome)
1) L-Arginine => L-Ornithine. L-Arginine + H2O <=> L-Ornithine + Urea (R00551, EC 3.5.3.1). Catalysed by arginase: 119457562, 119457563.
2) L-Ornithine => Putrescine. L-Ornithine <=> Putrescine + CO2 (R00670, EC 4.1.1.17). Catalysed by ornithine decarboxylase: 119431357, 119436243, 119436244, 119440568, 119440569, 119440570, 119442138, 119442139, 119452896, 119455944, 119456972, 119465281, 119465296.

GABA biosynthesis, eukaryotes, putrescine => GABA (module M00135, complete in this genome)
1) Putrescine => N-Acetylputrescine. Reaction R01156. No gene is listed for this step.
2) N-Acetylputrescine => N4-Acetylaminobutanal. N-Acetylputrescine + H2O + Oxygen <=> N4-Acetylaminobutanal + Ammonia + Hydrogen peroxide (R04025, EC 1.4.3.4). Catalysed by monoamine oxidase: 119442062, 119442063, 119456512.
3) N4-Acetylaminobutanal => 4-Acetamidobutanoate. N4-Acetylaminobutanal + NAD+ + H2O <=> 4-Acetamidobutanoate + NADH + H+ (R05050, EC 1.2.1.3). Catalysed by aldehyde dehydrogenase (NAD+): 119442476, 119442477, 119464424, 119465221; aldehyde dehydrogenase family 9 member A1: 119442151; aldehyde dehydrogenase family 7 member A1: Aldh7A1 (119446853).
4) 4-Acetamidobutanoate => 4-Aminobutanoate. Reaction R01987. No gene is listed for this step.

Polyamine biosynthesis, arginine => agmatine => putrescine => spermidine (module M00133, partly present)
1) L-Arginine => Agmatine. Reaction R00566. No gene is listed for this step.
2) Agmatine => Putrescine. Reaction R01157. No gene is listed for this step.
3) New starting compound: S-Adenosyl-L-methionine => S-Adenosylmethioninamine. S-Adenosyl-L-methionine + H+ <=> S-Adenosylmethioninamine + CO2 (R00178, EC 4.1.1.50). Catalysed by S-adenosylmethionine decarboxylase: SamDC (119461878).
4) S-Adenosylmethioninamine + Putrescine => Spermidine. S-Adenosylmethioninamine + Putrescine <=> 5'-Methylthioadenosine + Spermidine (R01920, EC 2.5.1.16). Catalysed by spermidine synthase: SpdS (119446032).

Further reactions
  L-Glutamate 5-semialdehyde => L-Glutamate. L-Glutamate 5-semialdehyde + NADP+ + H2O <=> L-Glutamate + NADPH + H+ (R13148, EC 1.2.1.88). Catalysed by 1-pyrroline-5-carboxylate dehydrogenase: P5CDh1 (119445652).
  L-Arginine => L-Arginine phosphate. ATP + L-Arginine <=> ADP + L-Arginine phosphate (R00554, EC 2.7.3.3). Catalysed by arginine kinase: 119448957, 119450695, 119450697, 119450698, 119450711.
  L-Arginine => N(omega)-Hydroxyarginine. L-Arginine + Oxygen + NADPH + H+ <=> N(omega)-Hydroxyarginine + NADP+ + H2O (R00558, EC 1.14.13.39). Catalysed by nitric-oxide synthase, brain: Nos (119446119).
  N(omega)-Hydroxyarginine => Nitric oxide. NADPH + 2 N(omega)-Hydroxyarginine + 2 Oxygen + H+ <=> NADP+ + 2 Nitric oxide + 2 L-Citrulline + 2 H2O (R00111, EC 1.14.13.39). Catalysed by nitric-oxide synthase, brain: Nos.
  4-Guanidinobutanoate <=> 4-Aminobutanoate. 4-Guanidinobutanoate + H2O <=> 4-Aminobutanoate + Urea (R01990, EC 3.5.3.7). Catalysed by taurocyamine/4-guanidinobutanoate/3-guanidinopropanoate hydrolase: 119433953.
  4-Aminobutanoate => Homocarnosine. Homocarnosine + H2O <=> 4-Aminobutanoate + L-Histidine (R01992, EC 3.4.13.18). Catalysed by cytosolic nonspecific dipeptidase: 119448131, 119448629, 119448660, Cndp2 (119450066), 119450350.
  4-Aminobutyraldehyde => 4-Aminobutanoate. 4-Aminobutyraldehyde + NADP+ + H2O <=> 4-Aminobutanoate + NADPH + H+ (R01986, EC 1.2.1.3). Catalysed by aldehyde dehydrogenase (NAD+): 119442476, 119442477, 119464424, 119465221; aldehyde dehydrogenase family 9 member A1: 119442151; aldehyde dehydrogenase family 7 member A1: Aldh7A1.
  4-Aminobutyraldehyde => 4-Aminobutanoate. 4-Aminobutyraldehyde + NAD+ + H2O <=> 4-Aminobutanoate + NADH + H+ (R02549, EC 1.2.1.3). Catalysed by aldehyde dehydrogenase (NAD+): 119442476, 119442477, 119464424, 119465221; aldehyde dehydrogenase family 9 member A1: 119442151; aldehyde dehydrogenase family 7 member A1: Aldh7A1.
  Putrescine => N-Acetylputrescine. Acetyl-CoA + Putrescine <=> CoA + N-Acetylputrescine (R01154, EC 2.3.1.57). Catalysed by diamine N-acetyltransferase: 119442328, 119444147, 119444148, 119446243, 119446244, 119446245.
  S-Adenosylmethioninamine + Spermidine => Spermine. S-Adenosylmethioninamine + Spermidine <=> 5'-Methylthioadenosine + Spermine (R02869, EC 2.5.1.22). Catalysed by spermine synthase: Sms (119461286).
  Spermine => Spermidine. Spermine + Oxygen + H2O <=> Spermidine + 3-Aminopropanal + Hydrogen peroxide (R09076, EC 1.5.3.16). Catalysed by spermine oxidase: 119458817.
  L-Glutamate 5-semialdehyde => L-Glutamate. L-Glutamate 5-semialdehyde + NAD+ + H2O <=> L-Glutamate + NADH + H+ (R00245, EC 1.2.1.88). Catalysed by 1-pyrroline-5-carboxylate dehydrogenase: P5CDh1.
  (S)-1-Pyrroline-5-carboxylate => L-Glutamate. (S)-1-Pyrroline-5-carboxylate + NAD+ + 2 H2O <=> L-Glutamate + NADH + H+ (R00707, EC 1.2.1.88). Catalysed by 1-pyrroline-5-carboxylate dehydrogenase: P5CDh1.
  L-Proline => Hydroxyproline. L-Proline + 2-Oxoglutarate + Oxygen <=> Hydroxyproline + Succinate + CO2 (R01252, EC 1.14.11.2). Catalysed by prolyl 4-hydroxylase: 119431274, PH4alphaEFB (119436231), 119440317, 119454121, 119454508, 119454571, 119458405, 119458903, 119460552, 119465729, 119465735, 119466560.
  Hydroxyproline => L-1-Pyrroline-3-hydroxy-5-carboxylate. Hydroxyproline + Quinone <=> L-1-Pyrroline-3-hydroxy-5-carboxylate + Hydroquinone (R03295, EC 1.5.5.3). Catalysed by hydroxyproline dehydrogenase: 119440384.
  L-1-Pyrroline-3-hydroxy-5-carboxylate => Hydroxyproline. Hydroxyproline + NAD+ <=> L-1-Pyrroline-3-hydroxy-5-carboxylate + NADH + H+ (R03291, EC 1.5.1.2). Catalysed by pyrroline-5-carboxylate reductase: 119448903, 119450407.
  L-1-Pyrroline-3-hydroxy-5-carboxylate => Hydroxyproline. Hydroxyproline + NADP+ <=> L-1-Pyrroline-3-hydroxy-5-carboxylate + NADPH + H+ (R03293, EC 1.5.1.2). Catalysed by pyrroline-5-carboxylate reductase: 119448903, 119450407.
  L-4-Hydroxyglutamate semialdehyde => L-erythro-4-Hydroxyglutamate. L-erythro-4-Hydroxyglutamate + NADH + H+ <=> L-4-Hydroxyglutamate semialdehyde + NAD+ + H2O (R05051, EC 1.2.1.88). Catalysed by 1-pyrroline-5-carboxylate dehydrogenase: P5CDh1.
  L-erythro-4-Hydroxyglutamate => (4R)-4-Hydroxy-2-oxoglutarate. L-erythro-4-Hydroxyglutamate + 2-Oxoglutarate <=> (4R)-4-Hydroxy-2-oxoglutarate + L-Glutamate (R05052, EC 2.6.1.1). Catalysed by aspartate aminotransferase, cytoplasmic: Got1 (119459165); aspartate aminotransferase, mitochondrial: Got2 (119460868).
  (4R)-4-Hydroxy-2-oxoglutarate => Glyoxylate + Pyruvate. (4R)-4-Hydroxy-2-oxoglutarate <=> Pyruvate + Glyoxylate (R00471, EC 4.1.3.16). Catalysed by 4-hydroxy-2-oxoglutarate aldolase: 119442461.
  L-1-Pyrroline-3-hydroxy-5-carboxylate => L-erythro-4-Hydroxyglutamate. L-1-Pyrroline-3-hydroxy-5-carboxylate + NAD+ + 2 H2O <=> L-erythro-4-Hydroxyglutamate + NADH + H+ (R04444, EC 1.2.1.88). Catalysed by 1-pyrroline-5-carboxylate dehydrogenase: P5CDh1.
  L-1-Pyrroline-3-hydroxy-5-carboxylate => L-erythro-4-Hydroxyglutamate. L-1-Pyrroline-3-hydroxy-5-carboxylate + NADP+ + 2 H2O <=> L-erythro-4-Hydroxyglutamate + NADPH + H+ (R04445, EC 1.2.1.88). Catalysed by 1-pyrroline-5-carboxylate dehydrogenase: P5CDh1.
  D-Proline => 1-Pyrroline-2-carboxylate. D-Proline + Oxygen <=> 1-Pyrroline-2-carboxylate + Hydrogen peroxide (R02894, EC 1.4.3.3). Catalysed by D-amino-acid oxidase: 119466345.
  Peptide => L-Proline. Peptide + H2O <=> L-Proline + Peptide (R00135, EC 3.4.11.5). Catalysed by cytosol aminopeptidase: 119458485.

Modules complete in this genome
  Polyamine biosynthesis, arginine => ornithine => putrescine (M00134)
  GABA biosynthesis, eukaryotes, putrescine => GABA (M00135)
  Proline biosynthesis, glutamate => proline (M00015)
  Proline degradation, proline => glutamate (M00970)
  Proline metabolism (M00972)
